(R,R)-butane-2,3-diol biosynthesis in Paenimyroides viscosum

Class: Polyol metabolism. Proteins placed by automatic annotation (unreviewed entries).

Sub-pathway: (R,R)-butane-2,3-diol from pyruvate
Step 2 of 3: acetolactate decarboxylase (EC 4.1.1.5). Genes: EG242_14620 (A0A3P1AJS4)
  (2S)-2-acetolactate + H(+) = (R)-acetoin + CO2 [RHEA:21580]
